Polypeptide chain elongation in Vibrio maritimus

Class: Protein biosynthesis. Proteins placed by automatic annotation (unreviewed entries).

Other members. Genes: efp (JCM19235_43, A0A090S6W3), efp (JCM19240_4684, A0A090TBG9)
